UDP-L-rhamnose biosynthesis

Organism: Zea mays
Source: MaizeCyc Gramene table (computationally predicted pathway/genome database)

Reaction steps:
1. UDP-α-D-glucose => H2O + UDP-4-dehydro-6-deoxy-α-D-glucose (EC 4.2.1.76; UDP-GLUCOSE-46-DEHYDRATASE-RXN)
   enzyme: UDP-glucose 4-epimerase, encoded by GBWI-53495, GBWI-83296
   enzyme: UDP-glucose 4,6-dehydratase, encoded by GBWI-63053
2. UDP-4-dehydro-6-deoxy-α-D-glucose <=> UDP-4-dehydro-β-L-rhamnose (EC 5.1.3; RXN-18332)
   no enzyme is linked to this step in the database
3. UDP-4-dehydro-β-L-rhamnose + NADPH + H+ => UDP-β-L-rhamnose + NADP+ (EC 1.1.1; RXN-10740)
   no enzyme is linked to this step in the database

Genes (3): GBWI-53495, GBWI-83296, GBWI-63053

Identifier: PWY-3261
Synonyms: UDP-L-rhamnose biosynthesis
Pathway class: UDP-sugar Biosynthesis
Evidence in the reference record: computational

Summary (from the reference record of this pathway):
General Information: L-Rhamnose is a component of the plant cell wall pectic polysaccharides rhamnogalacturonan I and rhamnogalacturonan II and is also present in diverse secondary metabolites incliding anthocyanins, flavonoids and triterpenoids. Rhamnosyl transferases have been shown to utilize UDP-β-L-rhamnose as the donor substrate [PMID 1939145, 15020741], although in mung bean (Vigna radiata), both dTDP-β-L-Rhamnose and UDP-β-L-rhamnose were reported to act as sugar donors for the rhamnosylation of flavonoids [PMID 13864832]. In general UDP-D-glucose is used in plants rather than dTDP-D-glucose as a precursor in the de novo synthesis of L-rhamnose. Pathway Characteristics: Although the biosynthesis of UDP-L-rhamnose from UDP-D-glucose in Arabidopsis is thought to occur in one step through trifunctional enzymes (see reaction UDP-α-D-glucose + NADPH + H+ = UDP-L-rhamnose + NADP+ + H2O) [PMID 11554483], a second route has been postulated which presumes two enzymatic steps: first the conversion of UDP-D-glucose into UDP-4-keto-6-deoxy-L-mannose via an unidentified UDP-D-glucose-4,6-dehydratase followed by a final conversion to UDP-L-rhamnose via NRS/ER, an enzyme which has been shown to be able to catalyse in vitro the conversion of UDP-4-keto-6-deoxy-L-mannose into UDP-L-rhamnose [PMID 15020741]. To date RHM1 (a paralog of MUM4 which has been postulated to have the trifunctional activity mention hereabove) has been shown to possess a dehydratase domain that can catalyze the conversion of UDP-D-glucose into the reaction intermediate UDP-4-dehydro-6-deoxy-D-glucose; the enzyme could not however be fully expressed in E. coli [PMID 16766693].
